# RNA biosynthesis > transcriptional regulation > transcription factor (E2F)

Organism: Glycine max
Source: MapMan bin assignment (PLAZA 5.0)

Genes assigned to this bin (10):
- LOC100776170 (E2F transcription factor-like E2FE)
- LOC100795252 (E2F transcription factor-like E2FE)
- LOC100797301 (transcription factor E2FC)
- LOC100806151 (E2F transcription factor-like E2FE)
- LOC100809283 (transcription factor E2FA)
- LOC100811650 (transcription factor E2FC)
- LOC100811762 (transcription factor E2FA)
- LOC100812368 (transcription factor E2FB)
- LOC100818090 (E2F transcription factor-like E2FE)
- LOC100819817 (transcription factor E2FB)

Identifier: 15.5.10
Parent bin: RNA biosynthesis > transcriptional regulation
